Protein lipoylation via endogenous pathway in Eimeria acervulina

Class: Protein modification. Proteins placed by automatic annotation (unreviewed entries).

Sub-pathway: protein N(6)-(lipoyl)lysine from octanoyl-[acyl-carrier-protein]
Step 2 of 2: lipoyl synthase (EC 2.8.1.8). Genes: lipA (EAH_00005530, U6GGR0)
  [[Fe-S] cluster scaffold protein carrying a second [4Fe-4S](2+) cluster] + N(6)-octanoyl-L-lysyl-[protein] + 2 oxidized [2Fe-2S]-[ferredoxin] + 2 S-adenosyl-L-methionine + 4 H(+) = [[Fe-S] cluster scaffold protein] + N(6)-[(R)-dihydrolipoyl]-L-lysyl-[protein] + 4 Fe(3+) + 2 hydrogen sulfide + 2 5'-deoxyadenosine + 2 L-methionine + 2 reduced [2Fe-2S]-[ferredoxin] [RHEA:16585]
